One subsystem of KBase model GCF_000147815.2, a genome-scale metabolic model of Streptomyces violaceusniger Tu 4113: 7 reactions and 15 genes.
The model file names no subsystems; reactions are grouped by the subsystem or pathway that their identifiers have in BiGG, VMH, KEGG or MetaCyc, so a group may be only a fragment of its pathway.

reaction | equation | compartment | EC | gene rule | PMID
dTTP:alpha-D-glucose-1-phosphate thymidylyltransferase | Glucose-1-phosphate + TTP <=> PPi + dTDPglucose | cytosol | 2.7.7.24 | STRVI_RS17260 | -
dTDPglucose 4,6-hydro-lyase | dTDPglucose => H2O + dTDP-4-oxo-6-deoxy-D-glucose | cytosol | 4.2.1.46 | STRVI_RS17265 | -
dTDP-4-dehydro-6-deoxy-D-glucose 3,5-epimerase | dTDP-4-oxo-6-deoxy-D-glucose <=> dTDP-4-oxo-L-rhamnose | cytosol | 5.1.3.13 | STRVI_RS17305 and STRVI_RS26035 | -
dTDP-6-deoxy-L-mannose:NADP+ 4-oxidoreductase | NADPH + H+ + dTDP-4-oxo-L-rhamnose => NADP + dTDP-rhamnose | cytosol | 1.1.1.133 | - | -
1D-myo-Inositol 3-phosphate phosphohydrolase | H2O + Inositol 3-phosphate => Phosphate + L-Inositol | cytosol | 3.1.3.25 | STRVI_RS25445 and STRVI_RS30300 and STRVI_RS09440 and STRVI_RS01045 | -
myo-Inositol:NAD+ 2-oxidoreductase | NAD + L-Inositol <=> NADH + H+ + 2-Inosose | cytosol | 1.1.1.18 | STRVI_RS24315 and STRVI_RS24570 and STRVI_RS38765 and STRVI_RS25970 and STRVI_RS22915 and STRVI_RS37670 | -
ATP:D-glucose 6-phosphotransferase | ATP + D-Glucose <=> ADP + H+ + D-glucose-6-phosphate | cytosol | 2.7.1.1, 2.7.1.2 | STRVI_RS33720 | -

Genes: STRVI_RS17305, STRVI_RS26035, STRVI_RS17265, STRVI_RS24315, STRVI_RS24570, STRVI_RS38765, STRVI_RS25970, STRVI_RS22915, STRVI_RS37670, STRVI_RS17260, STRVI_RS25445, STRVI_RS30300, STRVI_RS09440, STRVI_RS01045, STRVI_RS33720

Subsystem: Streptomycin biosynthesis